Ribosome 30S subunit in Aminomonas paucivorans DSM 12260

Genome GCF_000165795.1 (Synergistota); 21 of 21 orthologous groups present.

- RpsA, Ribosomal protein S1 (COG0539): APAU_RS06685 (WP_006300959.1, 502 aa)
- RpsB, Ribosomal protein S2 (COG0052): APAU_RS05765 (WP_006300788.1, 284 aa)
- RpsC, Ribosomal protein S3 (COG0092): APAU_RS08275 (WP_006301275.1, 223 aa)
- RpsD, Ribosomal protein S4 or related protein (COG0522): APAU_RS08170 (WP_006301251.1, 208 aa)
- RpsE, Ribosomal protein S5 (COG0098): APAU_RS08220 (WP_040345005.1, 172 aa)
- RpsF, Ribosomal protein S6 (COG0360): APAU_RS05165 (WP_006300648.1, 94 aa)
- RpsG, Ribosomal protein S7 (COG0049): APAU_RS08325 (WP_006301285.1, 156 aa)
- RpsH, Ribosomal protein S8 (COG0096): APAU_RS08235 (WP_006301266.1, 134 aa)
- RpsI, Ribosomal protein S9 (COG0103): APAU_RS09760 (WP_198004008.1, 127 aa)
- RpsJ, Ribosomal protein S10 (COG0051): APAU_RS08310 (WP_040345917.1, 101 aa)
- RpsK, Ribosomal protein S11 (COG0100): APAU_RS08175 (WP_006301252.1, 130 aa)
- RpsL, Ribosomal protein S12 (COG0048): APAU_RS08330 (WP_006301286.1, 127 aa)
- RpsM, Ribosomal protein S13 (COG0099): APAU_RS08180 (WP_006301253.1, 125 aa)
- RpsN, Ribosomal protein S14 (COG0199): APAU_RS08240 (WP_006301267.1, 61 aa)
- RpsO, Ribosomal protein S15P/S13E (COG0184): APAU_RS05610 (WP_006300758.1, 88 aa)
- RpsP, Ribosomal protein S16 (COG0228): APAU_RS03800 (WP_006300368.1, 88 aa)
- RpsQ, Ribosomal protein S17 (COG0186): APAU_RS08260 (WP_006301271.1, 98 aa)
- RpsR, Ribosomal protein S18 (COG0238): APAU_RS05175 (WP_006300650.1, 80 aa)
- RpsS, Ribosomal protein S19 (COG0185): APAU_RS08285 (WP_006301277.1, 93 aa)
- RpsT, Ribosomal protein S20 (COG0268): APAU_RS05510 (WP_006300733.1, 92 aa)
- RpsU, Ribosomal protein S21 (COG0828): APAU_RS05080 (WP_006300631.1, 61 aa)
